Organism: Petunia axillaris
Source: MapMan bin assignment (PLAZA 5.0)

Subgroup 1 (9):
Peaxi162Scf00006g00535, Peaxi162Scf00026g00034, Peaxi162Scf00102g00165, Peaxi162Scf00188g00931, Peaxi162Scf00232g00030, Peaxi162Scf00444g00238, Peaxi162Scf00553g00086, Peaxi162Scf00553g00114, Peaxi162Scf00776g00116

Subgroup 2 (4):
Peaxi162Scf00160g01642, Peaxi162Scf00226g00320, Peaxi162Scf00575g00616, Peaxi162Scf00001g00492

Subgroup 3 (2):
Peaxi162Scf00444g00317 Peaxi162Scf00618g00626

MapMan bin: Protein homeostasis > protein quality control > Hsp90 chaperone system
Identifier: 19.1.6
Parent bin: Protein homeostasis > protein quality control
Child terms with annotated genes: Protein homeostasis > protein quality control > Hsp90 chaperone system > chaperone (Hsp90) (9); Protein homeostasis > protein quality control > Hsp90 chaperone system > Hsp90-co-chaperone (P23) (4); Protein homeostasis > protein quality control > Hsp90 chaperone system > Hsp90-co-chaperone (SGT1) (2)
